S-adenosyl-L-methionine biosynthesis in Candidatus Electrothrix marina

Class: Amino-acid biosynthesis. Proteins placed by automatic annotation (unreviewed entries).

Other members. Genes: VU01_13972 (A0A444JAF0)
